A KEGG organism pathway
Organism: Anaerostipes rhamnosivorans (Prokaryotes > Bacteria > Clostridia > Anaerostipes)
Projected from a reference pathway through KEGG orthologs, so not all of it need apply to this organism.

[Reactions]
Ubiquinone + NADH + H+ => Ubiquinol + NAD+. Ubiquinone + NADH + H+ + 4 H+ <=> Ubiquinol + NAD+ + 4 H+ (R11945, EC 7.1.1.2). Catalysed by NADH-quinone oxidoreductase subunit E: AR1Y2_0738, AR1Y2_1941; NADH-quinone oxidoreductase subunit F: AR1Y2_1940; NADH-quinone oxidoreductase subunit G: AR1Y2_1939.

[Other genes on the map]
AR1Y2_0331: ATP synthase alpha chain [K02111; EC 7.1.2.2, 7.2.2.1]
AR1Y2_2400: ATP synthase alpha chain [K02111; EC 7.1.2.2, 7.2.2.1]
AR1Y2_0333: ATP synthase beta chain [K02112; EC 7.1.2.2, 7.2.2.1]
AR1Y2_2398: ATP synthase beta chain [K02112; EC 7.1.2.2, 7.2.2.1]
AR1Y2_0334: ATP synthase epsilon chain [K02114]
AR1Y2_2397: ATP synthase epsilon chain [K02114]
AR1Y2_2399: ATP synthase gamma chain [K02115]
AR1Y2_1839: V-type ATP synthase subunit A [K02117; EC 7.1.2.2, 7.2.2.1]
AR1Y2_1837: V-type ATP synthase subunit D [K02120]
AR1Y2_1843: V-type ATP synthase subunit I [K02123]
AR1Y2_1842: V-type ATP synthase subunit K [K02124]
AR1Y2_2984: Manganese-dependent inorganic pyrophosphatase [K15986; EC 3.6.1.1]

Name of this pathway: Oxidative phosphorylation - Anaerostipes rhamnosivorans
KEGG pathway arf00190
Class: Metabolism > Energy metabolism

[Modules complete in this genome]
F-type ATPase, prokaryotes and chloroplasts (M00157)
